Organism: Wenxinia marina DSM 24838. Proteins placed by automatic annotation (unreviewed entries).

Member: mannonate dehydratase (EC 4.2.1.8). Genes: uxuA (Wenmar_01743, A0A0D0PD41), Wenmar_01358 (A0A0D0QFL1)
  D-mannonate = 2-dehydro-3-deoxy-D-gluconate + H2O [RHEA:20097]

Pathway: pentose and glucuronate interconversion (carbohydrate metabolism) in Wenxinia marina DSM 24838.
